Organism: Quercus lobata
Source: MapMan bin assignment (PLAZA 5.0)

Genes assigned to this bin (3):
- LOC115991597 (ELF3-like protein 2)
- LOC115992126 (ELF3-like protein 2)
- QL02p001764

MapMan bin: Multi-process regulation > circadian clock system > evening element regulation > Evening Complex (EC) > component ELF3
Identifier: 27.1.6.3.2
Parent bin: Multi-process regulation > circadian clock system > evening element regulation > Evening Complex (EC)
